Pathway: Streptomycin biosynthesis - Aciduliprofundum boonei
KEGG pathway abi00521
Organism: Aciduliprofundum boonei (Prokaryotes > Archaea > Thermoplasmatota > Aciduliprofundum)
Derived from the reference map by orthology, which does not show that the pathway is active here.
Class: Metabolism > Biosynthesis of other secondary metabolites

Streptomycin is an aminocyclitol-aminoglycoside antibiotic produced by Streptomyces griseus. Streptomycin consists of aminocyclitol (streptidine), 6-deoxyhexose (streptose), and N-methyl-L-glucosamine moieties, which are formed by independent biosynthetic pathways. All of the moieties are derived from D-glucose. The streptidine moiety is synthesized via myo-inositol, which is then oxidized at C-1 and transaminated to give scyllo-inosamine. After phosphorylation, the compound is transamidinated by arginine. The same procedure is repeated at the C-3 position. The streptose moiety is made from D-glucose via a dTDP-glucose pathway. The exact biosynthetic route for the N-methyl-L-glucosamine moiety is unknown, though the biosynthetic gene cluster have been proposed.

dTDP-L-Rha biosynthesis, Glc-1P => dTDP-L-Rha (module M00793, complete in this genome)
1) D-Glucose 1-phosphate => dTDP-glucose. dTTP + D-Glucose 1-phosphate <=> Diphosphate + dTDP-glucose (R02328, EC 2.7.7.24). Catalysed by glucose-1-phosphate thymidylyltransferase: Aboo_0257, Aboo_0285, Aboo_1161; UDP-N-acetylglucosamine diphosphorylase / glucose-1-phosphate thymidylyltransferase / UDP-N-acetylgalactosamine diphosphorylase / glucosamine-1-phosphate N-acetyltransferase / galactosamine-1-phosphate N-acetyltransferase: Aboo_0280.
2) dTDP-glucose => dTDP-4-oxo-6-deoxy-D-glucose. dTDP-glucose <=> dTDP-4-oxo-6-deoxy-D-glucose + H2O (R06513, EC 4.2.1.46). Catalysed by dTDP-glucose 4,6-dehydratase: Aboo_0256.
3) dTDP-4-oxo-6-deoxy-D-glucose <=> dTDP-4-dehydro-beta-L-rhamnose (R06514, EC 5.1.3.13). Catalysed by dTDP-4-dehydrorhamnose 3,5-epimerase: Aboo_0255.
4) dTDP-4-dehydro-beta-L-rhamnose => dTDP-L-rhamnose. dTDP-L-rhamnose + NADP+ <=> dTDP-4-dehydro-beta-L-rhamnose + NADPH + H+ (R02777, EC 1.1.1.133). Catalysed by dTDP-4-dehydrorhamnose reductase: Aboo_0254.

Further reactions
- D-Glucose 1-phosphate <=> D-Glucose 6-phosphate (R08639, EC 5.4.2.2). Catalysed by phosphomannomutase / phosphoglucomutase: Aboo_0187, Aboo_1538.
- 1D-myo-Inositol 3-phosphate => myo-Inositol. 1D-myo-Inositol 3-phosphate + H2O <=> myo-Inositol + Orthophosphate (R01187, EC 3.1.3.25). Catalysed by myo-inositol-1(or 4)-monophosphatase: Aboo_0079.

Compounds on the reference map, across all species
D-Glucose; D-Glucose 6-phosphate; D-Glucose 1-phosphate; myo-Inositol; Streptomycin; dTDP-4-dehydro-beta-L-rhamnose; 2,4,6/3,5-Pentahydroxycyclohexanone; dTDP-glucose; Streptidine 6-phosphate; Streptomycin 6-phosphate; 1-Amino-1-deoxy-scyllo-inositol; Dihydrostreptomycin 6-phosphate; 1-Amino-1-deoxy-scyllo-inositol 4-phosphate; 1-Guanidino-1-deoxy-scyllo-inositol 4-phosphate; 1D-1-Guanidino-3-amino-1,3-dideoxy-scyllo-inositol; dTDP-L-rhamnose; dTDP-L-dihydrostreptose; 1D-myo-Inositol 3-phosphate; 1-Guanidino-1-deoxy-scyllo-inositol; 1D-1-Guanidino-1-deoxy-3-dehydro-scyllo-inositol; O-(1->4)-alpha-L-Dihydrostreptosyl-streptidine 6-phosphate; NDP-N-methyl-L-glucosamine; N1-Amidinostreptamine 6-phosphate; dTDP-4-oxo-6-deoxy-D-glucose

Modules complete in this genome
- dTDP-L-Rha biosynthesis, Glc-1P => dTDP-L-Rha (M00793)

Related pathways
- Polyketide sugar unit biosynthesis
